EMBL GEMs Thioflexothrix psekupsii D3: Cofactor and Prosthetic Group Biosynthesis
Organism: Thioflexothrix psekupsii D3
132 reactions and 118 genes.
The model file names no subsystems; reactions are grouped by the subsystem or pathway that their identifiers have in BiGG, VMH, KEGG or MetaCyc, so a group may be only a fragment of its pathway.

1. 4-amino-4-deoxychorismate synthase, EC 2.6.1.85
   Chorismate + L-Glutamine → 4-amino-4-deoxychorismate + L-Glutamate  (cytosol)
   Genes: WP_086487404.1 and WP_086487849.1

2. 4-aminobenzoate synthase, EC 4.1.3.38
   4-amino-4-deoxychorismate → 4-Aminobenzoate + H+ + Pyruvate  (cytosol)
   Genes: WP_086489428.1 or WP_086489429.1

3. Dihydropteroate synthase, EC 2.5.1.15
   4-Aminobenzoate + 6-hydroxymethyl-dihydropterin pyrophosphate → Dihydropteroate + Diphosphate  (cytosol)
   Genes: WP_086486693.1

4. Dihydrofolate synthase, EC 6.3.2.17
   ATP + Dihydropteroate + L-Glutamate → ADP + 7,8-Dihydrofolate + H+ + Phosphate  (cytosol)
   Genes: WP_086489749.1

5. Dihydrofolate reductase, EC 1.5.1.3
   7,8-Dihydrofolate + H+ + NADPH ⇌ NADP+ + 5,6,7,8-Tetrahydrofolate  (cytosol)
   Genes: WP_086487731.1

6. 1-deoxy-D-xylulose 5-phosphate synthase, EC 2.2.1.7
   Glyceraldehyde 3-phosphate + H+ + Pyruvate → CO2 + 1-deoxy-D-xylulose 5-phosphate  (cytosol)
   Genes: WP_086489069.1

7. 1-deoxy-D-xylulose reductoisomerase, EC 1.1.1.267
   1-deoxy-D-xylulose 5-phosphate + H+ + NADPH → 2-C-methyl-D-erythritol 4-phosphate + NADP+  (cytosol)
   Genes: WP_086487335.1

8. 2-C-methyl-D-erythritol 4-phosphate cytidylyltransferase, EC 2.7.7.60
   2-C-methyl-D-erythritol 4-phosphate + CTP + H+ → 4-(cytidine 5'-diphospho)-2-C-methyl-D-erythritol + Diphosphate  (cytosol)
   Genes: WP_086487822.1

9. 4-(cytidine 5'-diphospho)-2-C-methyl-D-erythritol kinase, EC 2.7.1.148
   4-(cytidine 5'-diphospho)-2-C-methyl-D-erythritol + ATP → 2-phospho-4-(cytidine 5'-diphospho)-2-C-methyl-D-erythritol + ADP + H+  (cytosol)
   Genes: WP_086487476.1

10. 2-C-methyl-D-erythritol 2,4-cyclodiphosphate synthase, EC 4.6.1.12
   2-phospho-4-(cytidine 5'-diphospho)-2-C-methyl-D-erythritol → 2-C-methyl-D-erythritol 2,4-cyclodiphosphate + CMP  (cytosol)
   Genes: WP_086487616.1

11. 2C-methyl-D-erythritol 2,4 cyclodiphosphate dehydratase
   2-C-methyl-D-erythritol 2,4-cyclodiphosphate + NADH → 1-hydroxy-2-methyl-2-(E)-butenyl 4-diphosphate + H2O + NAD+  (cytosol)
   Genes: WP_086486941.1

12. 1-hydroxy-2-methyl-2-(E)-butenyl 4-diphosphate reductase (dmpp), EC 1.17.1.2
   H+ + 1-hydroxy-2-methyl-2-(E)-butenyl 4-diphosphate + NADH → Dimethylallyl diphosphate + H2O + NAD+  (cytosol)
   Genes: WP_086487775.1 or WP_086489144.1

13. Dimethylallyltranstransferase, EC 2.5.1.1
   Dimethylallyl diphosphate + Isopentenyl diphosphate → Geranyl diphosphate + Diphosphate  (cytosol)
   Genes: WP_086487283.1

14. Geranyltranstransferase, EC 2.5.1.10
   Geranyl diphosphate + Isopentenyl diphosphate → Farnesyl diphosphate + Diphosphate  (cytosol)
   Genes: WP_086487283.1

15. Octaprenyl pyrophosphate synthase, EC 2.5.1.90
   Farnesyl diphosphate + 5 Isopentenyl diphosphate → All-trans-Octaprenyl diphosphate + 5 Diphosphate  (cytosol)
   Genes: WP_086488031.1

16. 1,4-dihydroxy-2-naphthoate octaprenyltransferase
   1,4-Dihydroxy-2-naphthoate + All-trans-Octaprenyl diphosphate → 2-Demethylmenaquinone 8 + CO2 + H+ + Diphosphate  (cytosol)

17. S-adenosylmethione:2-demethylmenaquinone methyltransferase
   2-Demethylmenaquinone 8 + S-Adenosyl-L-methionine → S-Adenosyl-L-homocysteine + H+ + Menaquinone 8  (cytosol)
   Genes: WP_086486995.1 or WP_086487903.1

18. L-aspartate oxidase
   L-Aspartate + Menaquinone 8 → H+ + Iminoaspartate + Menaquinol 8  (cytosol)
   Genes: WP_086488080.1

19. Quinolinate synthase, EC 2.5.1.72
   Dihydroxyacetone phosphate + Iminoaspartate → 2 H2O + Phosphate + Quinolinate  (cytosol)
   Genes: WP_086488797.1

20. Nicotinate-nucleotide diphosphorylase (carboxylating), EC 2.4.2.19
   2 H+ + 5-Phospho-alpha-D-ribose 1-diphosphate + Quinolinate → CO2 + Nicotinate D-ribonucleotide + Diphosphate  (cytosol)
   Genes: WP_086487862.1

21. Hydroxybenzoate octaprenyltransferase, EC 2.5.1.39
   4-Hydroxybenzoate + All-trans-Octaprenyl diphosphate → 3-Octaprenyl-4-hydroxybenzoate + Diphosphate  (cytosol)
   Genes: WP_086489152.1

22. Octaprenyl-hydroxybenzoate decarboxylase, EC 4.1.1.98
   3-Octaprenyl-4-hydroxybenzoate + H+ → 2-Octaprenylphenol + CO2  (cytosol)
   Genes: WP_086487356.1

23. 2-Octaprenylphenol hydroxylase
   2-Octaprenylphenol + 0.5 O2 → 2-Octaprenyl-6-hydroxyphenol  (cytosol)
   Genes: WP_086489221.1

24. Undecaprenyl diphosphate synthase, EC 2.5.1, 2.5.1.31, 2.5.1.
   Farnesyl diphosphate + 8 Isopentenyl diphosphate → 8 Diphosphate + Undecaprenyl diphosphate  (cytosol)
   Genes: WP_086487333.1

25. 1-hydroxy-2-methyl-2-(E)-butenyl 4-diphosphate reductase (ipdp), EC 1.17.1.2
   H+ + 1-hydroxy-2-methyl-2-(E)-butenyl 4-diphosphate + NADH → H2O + Isopentenyl diphosphate + NAD+  (cytosol)
   Genes: WP_086487775.1 or WP_086489144.1

26. 2C-methyl-D-erythritol 2,4 cyclodiphosphate dehydratase
   2-C-methyl-D-erythritol 2,4-cyclodiphosphate + 2 Flavodoxin reduced + H+ → 2 Flavodoxin semi oxidized + 1-hydroxy-2-methyl-2-(E)-butenyl 4-diphosphate + H2O  (cytosol)
   Genes: WP_086486941.1 and WP_086487131.1

27. Pyridoxine 5'-phosphate synthase
   1-deoxy-D-xylulose 5-phosphate + NAD+ + O-Phospho-4-hydroxy-L-threonine → CO2 + H+ + 2 H2O + NADH + Pyridoxine 5'-phosphate + Phosphate  (cytosol)
   Genes: WP_086488297.1 and WP_086488827.1

28. Pyridoxine 5'-phosphate oxidase, EC 1.4.3.5
   O2 + Pyridoxine 5'-phosphate → Hydrogen peroxide + Pyridoxal 5'-phosphate  (cytosol)
   Genes: WP_086487579.1 or WP_086487726.1

29. D-alanine transaminase
   D-Alanine + Pyridoxal 5'-phosphate → Pyridoxamine 5'-phosphate + Pyruvate  (cytosol)
   Genes: WP_086488503.1

30. Pyridoxamine 5'-phosphate oxidase, EC 1.4.3.5
   H2O + O2 + Pyridoxamine 5'-phosphate → Hydrogen peroxide + Ammonium + Pyridoxal 5'-phosphate  (cytosol)
   Genes: WP_086487579.1 or WP_086487726.1

31. Alanine transaminase
   L-Alanine + Pyridoxal 5'-phosphate → Pyridoxamine 5'-phosphate + Pyruvate  (cytosol)
   Genes: WP_086488503.1

32. Thiazole phosphate synthesis
   ATP + L-Cysteine + 1-deoxy-D-xylulose 5-phosphate + L-Tyrosine → 4-Methyl-5-(2-phosphoethyl)-thiazole + L-Alanine + AMP + CO2 + H+ + H2O + Diphosphate + 4-Hydroxy-benzyl alcohol  (cytosol)
   Genes: WP_086487004.1

33. Thiamine-phosphate diphosphorylase, EC 2.5.1.3
   2-Methyl-4-amino-5-hydroxymethylpyrimidine diphosphate + 4-Methyl-5-(2-phosphoethyl)-thiazole + H+ → Diphosphate + Thiamin monophosphate  (cytosol)
   Genes: WP_086487644.1

34. Thiamine-phosphate kinase, EC 2.7.4.16
   ATP + Thiamin monophosphate → ADP + Thiamine diphosphate  (cytosol)
   Genes: WP_086487004.1

35. Thiamin pyrophosphatase, EC 3.6.1.15
   H2O + Thiamine diphosphate → H+ + Phosphate + Thiamin monophosphate  (cytosol)
   Genes: WP_086489633.1

36. Acidphosphatase, EC 3.1.3.2
   2 H2O + Thiamine diphosphate → H+ + 2 Phosphate + Thiamin  (cytosol)

37. Thiazole phosphate synthesis
   ATP + Dehydroglycine + 1-deoxy-D-xylulose 5-phosphate + H+ + IscS with bound sulfur + NADPH → 4-Methyl-5-(2-phosphoethyl)-thiazole + AMP + CO2 + 2 H2O + IscS sulfur acceptor protein + NADP+ + Diphosphate  (cytosol)

38. ISC Cysteine desulfuration
   L-Cysteine + IscS sulfur acceptor protein → L-Alanine + IscS with bound sulfur  (cytosol)
   Genes: WP_086488267.1 or WP_086488745.1 or WP_086488811.1

39. ISC [2Fe-2S] regeneration
   [2Fe-1S] desulfurated iron-sulfur cluster + IscS with bound sulfur + IscU scaffold protein → 4 H+ + IscS sulfur acceptor protein + IscU with bound [2Fe-2S] cluster  (cytosol)
   Genes: (WP_086488267.1 and WP_086488268.1) or (WP_086488268.1 and WP_086488745.1) or (WP_086488746.1 and WP_086488811.1)

40. ISC [2Fe-2S] Synthesis II
   FADH2 + 2 Fe2+ + 2 IscS with bound sulfur + IscU with bound [2Fe-2S] cluster → FAD + 6 H+ + 2 IscS sulfur acceptor protein + IscU with two bound [2Fe-2S] clusters  (cytosol)
   Genes: (WP_086488267.1 and WP_086488268.1) or (WP_086488268.1 and WP_086488745.1) or (WP_086488746.1 and WP_086488811.1 and WP_086489743.1)

41. ISC [4Fe-4S] Reduction
   FADH2 + 2 H+ + IscU with two bound [2Fe-2S] clusters → FAD + IscU with bound [4Fe-4S] cluster  (cytosol)
   Genes: WP_086488746.1 or (WP_086488267.1 and WP_086488268.1) or (WP_086488268.1 and WP_086488745.1)

42. ISC [4Fe-4S] Transfer
   4 H+ + IscU with bound [4Fe-4S] cluster → [4Fe-4S] iron-sulfur cluster + IscU scaffold protein  (cytosol)
   Genes: (WP_086488267.1 and WP_086488268.1) or (WP_086488268.1 and WP_086488745.1) or (WP_086488746.1 and WP_086488747.1)

43. Lipoate synthase
   [4Fe-4S] iron-sulfur cluster + 2 S-Adenosyl-L-methionine + H+ + NAD+ + Octanoate (protein bound) → [2Fe-2S] iron-sulfur cluster + 2 5'-Deoxyadenosine + 2 Fe2+ + Lipoate (protein bound) + 2 L-Methionine + NADH  (cytosol)
   Genes: WP_086488873.1

44. Biotin synthase
   [2Fe-2S] iron-sulfur cluster + S-Adenosyl-L-methionine + Dethiobiotin → [2Fe-1S] desulfurated iron-sulfur cluster + Biotin + 5'-Deoxyadenosine + H+ + L-Methionine  (cytosol)
   Genes: WP_086487186.1

45. Biotin synthase, EC 2.8.1.6
   Dethiobiotin + 2 Sulfur ⇌ Biotin + Hydrogen sulfide  (cytosol)

46. 5'-deoxyadenosine nuclosidase
   5'-Deoxyadenosine + H2O → 5'-deoxyribose + Adenine  (cytosol)

47. Ferrochelatase, EC 4.99.1.1
   Fe2+ + Protoporphyrin → 2 H+ + Protoheme  (cytosol)
   Genes: WP_086489317.1

48. Sirohydrochlorin ferrochelatase, EC 4.99.1.4
   Fe2+ + Sirohydrochlorin → 3 H+ + Siroheme  (cytosol)
   Genes: WP_086486990.1

49. ISC [2Fe-2S] Transfer
   4 H+ + IscU with bound [2Fe-2S] cluster → [2Fe-2S] iron-sulfur cluster + IscU scaffold protein  (cytosol)
   Genes: (WP_086488267.1 and WP_086488268.1) or (WP_086488268.1 and WP_086488745.1) or (WP_086488746.1 and WP_086488747.1)

50. MoaD sulfuration (nadh, assumed)
   IscS with bound sulfur + MoaD Protein with bound AMP + NADH → AMP + IscS sulfur acceptor protein + MoaD Protein with thiocarboxylate + NAD+  (cytosol)
   Genes: WP_086488811.1 and WP_086489124.1

51. Molybdopterin synthase
   Cyclic pyranopterin monophosphate + Cu2+ + 2 MoaD Protein with thiocarboxylate → 5 H+ + 2 MoaD Protein with carboxylate + Molybdopterin  (cytosol)
   Genes: WP_086489122.1 and WP_086489124.1

52. Molybdopterin synthase sulfurylase
   ATP + H+ + MoaD Protein with carboxylate → MoaD Protein with bound AMP + Diphosphate  (cytosol)
   Genes: WP_086488285.1

53. Molybdopterin adenylyltransferase, EC 2.7.7.75
   ATP + H+ + Molybdopterin → Adenylated molybdopterin + Diphosphate  (cytosol)
   Genes: WP_086487858.1

54. Bis-molybdenum cofactor synthase
   Molybdenum cofactor + Adenylated molybdopterin → AMP + Bis-molybdenum cofactor + Cu2+  (cytosol)
   Genes: WP_086487262.1 or WP_086489702.1

55. Bis-molybdopterin guanine dinucleotide synthase (single GDP)
   Bis-molybdenum cofactor + GTP + H+ → Bis-molybdopterin mono-guanine dinucleotide + Diphosphate  (cytosol)
   Genes: WP_086488647.1 or WP_086489643.1 or (WP_086488646.1 and WP_086488647.1)

56. Bis-molybdopterin guanine dinucleotide synthase
   Bis-molybdopterin mono-guanine dinucleotide + GTP + H+ → Bis-molybdopterin guanine dinucleotide + Diphosphate  (cytosol)
   Genes: WP_086488647.1 or WP_086489643.1 or (WP_086488646.1 and WP_086488647.1)

57. Molybdenum cofactor synthase
   2 H+ + Molybdate + Adenylated molybdopterin → AMP + Cu2+ + H2O + Molybdenum cofactor  (cytosol)
   Genes: WP_086487262.1 or WP_086489702.1

58. Gamma-glutamylcysteine synthetase, EC 6.3.2.2
   ATP + L-Cysteine + L-Glutamate → ADP + Gamma-L-Glutamyl-L-cysteine + H+ + Phosphate  (cytosol)
   Genes: WP_086487571.1

59. Glutathione synthetase, EC 6.3.2.3
   ATP + Gamma-L-Glutamyl-L-cysteine + Glycine → ADP + Reduced glutathione + H+ + Phosphate  (cytosol)
   Genes: WP_086488210.1

60. Glutathione oxidoreductase, EC 1.8.1.7
   Oxidized glutathione + H+ + NADPH ⇌ 2 Reduced glutathione + NADP+  (cytosol)
   Genes: WP_086487120.1

61. Glutamyl-tRNA synthetase, EC 6.1.1.24
   ATP + L-Glutamate + TRNA (Glu) → AMP + L-Glutamyl-tRNA(Glu) + Diphosphate  (cytosol)
   Genes: WP_086487738.1 or WP_086488415.1 or WP_086489274.1

62. Glutamyl-tRNA reductase, EC 1.2.1.70
   L-Glutamyl-tRNA(Glu) + H+ + NADPH → L-Glutamate 1-semialdehyde + NADP+ + TRNA (Glu)  (cytosol)
   Genes: WP_086489645.1

63. Glutamate-1-semialdehyde aminotransferase, EC 5.4.3.8
   L-Glutamate 1-semialdehyde ⇌ 5-Amino-4-oxopentanoate  (cytosol)
   Genes: WP_086488709.1

64. Porphobilinogen synthase, EC 4.2.1.24
   2 5-Amino-4-oxopentanoate → H+ + 2 H2O + Porphobilinogen  (cytosol)
   Genes: WP_086489719.1

65. Hydroxymethylbilane synthase, EC 4.3.1.8
   H2O + 4 Porphobilinogen → Hydroxymethylbilane + 4 Ammonium  (cytosol)
   Genes: WP_086486981.1

66. Uroporphyrinogen-III synthase, EC 4.2.1.75
   Hydroxymethylbilane → H2O + Uroporphyrinogen III  (cytosol)
   Genes: WP_086486695.1

67. Uroporphyrinogen methyltransferase, EC 2.1.1.107
   2 S-Adenosyl-L-methionine + Uroporphyrinogen III → 2 S-Adenosyl-L-homocysteine + Dihydrosirohydrochlorin + H+  (cytosol)
   Genes: WP_086486990.1

68. Sirohydrochlorin dehydrogenase (NAD), EC 1.3.1.76
   Dihydrosirohydrochlorin + NAD+ → H+ + NADH + Sirohydrochlorin  (cytosol)
   Genes: WP_086486990.1

69. Uroporphyrinogen decarboxylase (uroporphyrinogen III), EC 4.1.1.37
   4 H+ + Uroporphyrinogen III → 4 CO2 + Coproporphyrinogen III  (cytosol)
   Genes: WP_086489679.1

70. Coproporphyrinogen oxidase (O2 required), EC 1.3.3.3
   Coproporphyrinogen III + 2 H+ + O2 → 2 CO2 + 2 H2O + Protoporphyrinogen IX  (cytosol)
   Genes: WP_086489072.1

71. Protoporphyrinogen oxidase (aerobic), EC 1.3.3.4
   1.5 O2 + Protoporphyrinogen IX → 3 H2O + Protoporphyrin  (cytosol)
   Genes: WP_086487722.1

72. Oxygen Independent coproporphyrinogen-III oxidase, EC 1.3.99.22
   2 S-Adenosyl-L-methionine + Coproporphyrinogen III → 2 CO2 + 2 5'-Deoxyadenosine + 2 L-Methionine + Protoporphyrinogen IX  (cytosol)
   Genes: WP_086487784.1 or WP_086489548.1

73. O-Phospho-4-hydroxy-L-threonine:2-oxoglutarate aminotransferase, EC 2.6.1.52
   L-Glutamate + 2-Oxo-3-hydroxy-4-phosphobutanoate ⇌ 2-Oxoglutarate + O-Phospho-4-hydroxy-L-threonine  (cytosol)
   Genes: WP_086486751.1

74. 4-Hydroxy-L-threonine synthase, EC 4.2.3.1
   H2O + O-Phospho-4-hydroxy-L-threonine → 4-Hydroxy-L-threonine + Phosphate  (cytosol)
   Genes: WP_086487680.1

75. 4-Hydroxy-L-threonine kinase, EC 2.7.1
   4-Hydroxy-L-threonine + ATP → ADP + H+ + O-Phospho-4-hydroxy-L-threonine  (cytosol)
   Genes: WP_086487838.1

76. S-adenosylmethione:2-demthylmenaquinole methyltransferase (menaquinone 8), EC 2.1.1.163
   2-Demethylmenaquinol 8 + S-Adenosyl-L-methionine → S-Adenosyl-L-homocysteine + H+ + Menaquinol 8  (cytosol)
   Genes: WP_086486995.1

77. 4-amino-2-methyl-5-phosphomethylpyrimidine synthetase
   5-amino-1-(5-phospho-D-ribosyl)imidazole + H2O → 4-Amino-2-methyl-5-phosphomethylpyrimidine + 2 Formate + 4 H+  (cytosol)
   Genes: WP_086488710.1

78. Phosphomethylpyrimidine kinase, EC 2.7.4.7
   4-Amino-2-methyl-5-phosphomethylpyrimidine + ATP → 2-Methyl-4-amino-5-hydroxymethylpyrimidine diphosphate + ADP  (cytosol)
   Genes: WP_086487644.1 or WP_086487803.1

79. 2-Methyl-4-amino-5-hydroxymethylpyrimidine diphosphatase
   2-Methyl-4-amino-5-hydroxymethylpyrimidine diphosphate + H2O → 4-Amino-2-methyl-5-phosphomethylpyrimidine + H+ + Phosphate  (cytosol)
   Genes: WP_086489633.1

80. 4-amino-2-methyl-5-phosphomethylpyrimidine synthetase
   5-amino-1-(5-phospho-D-ribosyl)imidazole + H2O + NAD+ → 4-Amino-2-methyl-5-phosphomethylpyrimidine + 2 Formate + 3 H+ + NADH  (cytosol)
   Genes: WP_086488710.1

81. L-aspartate oxidase
   L-Aspartate + Ubiquinone-8 → H+ + Iminoaspartate + Ubiquinol-8  (cytosol)
   Genes: WP_086488080.1

82. L-aspartate oxidase, EC 1.5.99
   L-Aspartate + Fumarate → H+ + Iminoaspartate + Succinate  (cytosol)
   Genes: WP_086488080.1

83. L-aspartate oxidase, EC 1.4.3.16
   L-Aspartate + O2 → H+ + Hydrogen peroxide + Iminoaspartate  (cytosol)
   Genes: WP_086488080.1

84. Biotin synthase (ala-L producing)
   L-Cysteine + Dethiobiotin → L-Alanine + Biotin + 2 H+  (cytosol)
   Genes: WP_086487186.1

85. Biotin synthase, EC 2.8.1.6
   S-Adenosyl-L-methionine + Dethiobiotin + Sulfur → Biotin + 5'-Deoxyadenosine + H+ + L-Methionine  (cytosol)
   Genes: WP_086487186.1

86. Chorismate pyruvate lyase, EC 4.1.3.40
   Chorismate → 4-Hydroxybenzoate + Pyruvate  (cytosol)
   Genes: WP_086489153.1

87. Cyclic pyranopterin monophosphate synthase, EC 4.1.99.18
   GTP + H2O → Cyclic pyranopterin monophosphate + Diphosphate  (cytosol)
   Genes: (WP_086486590.1 and WP_086487253.1) or (WP_086486590.1 and WP_086489505.1) or (WP_086486590.1 and WP_086489771.1)

88. 3,4-Dihydroxy-2-butanone-4-phosphate synthase, EC 4.1.99.12
   D-Ribulose 5-phosphate → 3,4-dihydroxy-2-butanone 4-phosphate + Formate + H+  (cytosol)
   Genes: WP_086486808.1

89. Riboflavin synthase, EC 2.5.1.78
   4-(1-D-Ribitylamino)-5-aminouracil + 3,4-dihydroxy-2-butanone 4-phosphate → 6,7-Dimethyl-8-(1-D-ribityl)lumazine + 2 H2O + Phosphate  (cytosol)
   Genes: WP_086486807.1

90. Riboflavin synthase, EC 2.5.1.9
   2 6,7-Dimethyl-8-(1-D-ribityl)lumazine → 4-(1-D-Ribitylamino)-5-aminouracil + Riboflavin  (cytosol)
   Genes: WP_086487820.1

91. Riboflavin kinase, EC 2.7.1.26
   ATP + Riboflavin → ADP + FMN + H+  (cytosol)
   Genes: WP_086487861.1 or WP_086488331.1

92. FMN adenylyltransferase, EC 2.7.7.2
   ATP + FMN + H+ → FAD + Diphosphate  (cytosol)
   Genes: WP_086488331.1

93. 2,3-dihydroxybenzoylserine hydrolase
   2,3-dihydroxybenzoylserine + H2O → 2,3-Dihydroxybenzoate + L-Serine  (cytosol)

94. 2,3-dihydroxybenzoate adenylate synthase, EC 2.7.7.58
   2,3-Dihydroxybenzoate + ATP + H+ → (2,3-Dihydroxybenzoyl)adenylate + Diphosphate  (cytosol)

95. Enterochelin synthase
   3 (2,3-Dihydroxybenzoyl)adenylate + 3 L-seryl-AMP → 6 AMP + Enterochelin + 6 H+  (cytosol)

96. (L-seryl)adenylate synthase
   ATP + H+ + L-Serine ⇌ Diphosphate + L-seryl-AMP  (cytosol)
   Genes: WP_086487019.1 or WP_086489733.1

97. 1,4-dihydroxy-2-napthoyl-CoA synthase
   H+ + O-Succinylbenzoyl-CoA → 1,4-dihydroxy-2-napthoyl-CoA + H2O  (cytosol)

98. 1,4-dihydroxy-2-napthoyl-CoA thioesterase
   1,4-dihydroxy-2-napthoyl-CoA + H2O → CoA + 1,4-Dihydroxy-2-naphthoate + H+  (cytosol)
   Genes: WP_086487172.1

99. Erythrose 4-phosphate dehydrogenase, EC 1.2.1.72
   D-Erythrose 4-phosphate + H2O + NAD+ ⇌ 4-Phospho-D-erythronate + 2 H+ + NADH  (cytosol)

100. Erythronate 4-phosphate (4per) dehydrogenase, EC 1.1.1.290
   4-Phospho-D-erythronate + NAD+ ⇌ H+ + NADH + 2-Oxo-3-hydroxy-4-phosphobutanoate  (cytosol)
   Genes: WP_086488936.1

101. GDP diphosphokinase, EC 2.7.6.5
   ATP + GDP → AMP + H+ + Guanosine 3',5'-bis(diphosphate)  (cytosol)
   Genes: WP_086486615.1 or WP_086487193.1

102. Guanosine-3',5'-bis(diphosphate) 3'-diphosphatase, EC 3.1.7.2
   H2O + Guanosine 3',5'-bis(diphosphate) → GDP + Diphosphate  (cytosol)
   Genes: WP_086486784.1 or WP_086487193.1

103. GTP cyclohydrolase I, EC 3.5.4.16
   GTP + H2O → 2-Amino-4-hydroxy-6-(erythro-1,2,3-trihydroxypropyl)dihydropteridine triphosphate + Formate + H+  (cytosol)
   Genes: WP_086486879.1 or WP_086487277.1 or WP_086489075.1

104. Dihydroneopterin triphosphate pyrophosphatase, EC 3.6.1.67
   2-Amino-4-hydroxy-6-(erythro-1,2,3-trihydroxypropyl)dihydropteridine triphosphate + H2O → Dihydroneopterin monophosphate + H+ + Diphosphate  (cytosol)
   Genes: WP_086487510.1 or WP_086488118.1 or WP_086488660.1

105. Dihydroneopterin monophosphate dephosphorylase, EC 3.6.1.-
   Dihydroneopterin monophosphate + H2O → Dihydroneopterin + Phosphate  (cytosol)
   Genes: WP_086487510.1 or WP_086488660.1

106. Dihydroneopterin aldolase reversible, EC 4.1.2.25
   Dihydroneopterin ⇌ 6-hydroxymethyl dihydropterin + Glycolaldehyde  (cytosol)
   Genes: WP_086489739.1

107. 6-hydroxymethyl-dihydropterin pyrophosphokinase, EC 2.7.6.3
   6-hydroxymethyl dihydropterin + ATP → 6-hydroxymethyl-dihydropterin pyrophosphate + AMP + H+  (cytosol)
   Genes: WP_086487246.1

108. GTP cyclohydrolase II (25drapp), EC 3.5.4.25
   GTP + 3 H2O → 2,5-Diamino-6-(ribosylamino)-4-(3H)-pyrimidinone 5'-phosphate + Formate + 2 H+ + Diphosphate  (cytosol)
   Genes: WP_086486808.1

109. Diaminohydroxyphosphoribosylaminopryrimidine deaminase (25drapp), EC 3.5.4.26
   2,5-Diamino-6-(ribosylamino)-4-(3H)-pyrimidinone 5'-phosphate + H+ + H2O → 5-Amino-6-(5'-phosphoribosylamino)uracil + Ammonium  (cytosol)
   Genes: WP_086488502.1

110. 5-amino-6-(5-phosphoribosylamino)uracil reductase, EC 1.1.1.193
   5-Amino-6-(5'-phosphoribosylamino)uracil + H+ + NADPH → 5-Amino-6-(5'-phosphoribitylamino)uracil + NADP+  (cytosol)
   Genes: WP_086488502.1

111. Pyrimidine phosphatase, EC 3.1.3.-
   5-Amino-6-(5'-phosphoribitylamino)uracil + H2O → 4-(1-D-Ribitylamino)-5-aminouracil + Phosphate  (cytosol)

112. GTP diphosphokinase, EC 2.7.6.5
   ATP + GTP → AMP + Guanosine 3'-diphosphate 5'-triphosphate + H+  (cytosol)
   Genes: WP_086486615.1 or WP_086486749.1

113. Guanosine 3'-diphosphate 5'-triphosphate 3'-diphosphatase, EC 3.1.7.2
   Guanosine 3'-diphosphate 5'-triphosphate + H2O → GTP + Diphosphate  (cytosol)
   Genes: WP_086486784.1 or WP_086487193.1

114. Guanosine-5'-triphosphate,3'-diphosphate diphosphatase, EC 3.6.1.40
   Guanosine 3'-diphosphate 5'-triphosphate + H2O → H+ + Phosphate + Guanosine 3',5'-bis(diphosphate)  (cytosol)
   Genes: WP_086488566.1

115. Hydroxyethylthiazole kinase, EC 2.7.1.50
   4-Methyl-5-(2-hydroxyethyl)-thiazole + ATP → 4-Methyl-5-(2-phosphoethyl)-thiazole + ADP + H+  (cytosol)

116. Hydroxymethylpyrimidine kinase (ATP), EC 2.7.1.49
   4-Amino-5-hydroxymethyl-2-methylpyrimidine + ATP → 4-Amino-2-methyl-5-phosphomethylpyrimidine + ADP + H+  (cytosol)
   Genes: WP_086487306.1 or WP_086487644.1 or WP_086487803.1

117. Lipoyl(octanoyl) transferase
   H+ + Octanoyl-ACP (n-C8:0ACP) → Acyl carrier protein + Octanoate (protein bound)  (cytosol)
   Genes: WP_086487007.1

118. 3-methyl-2-oxobutanoate hydroxymethyltransferase, EC 2.1.2.11
   3-Methyl-2-oxobutanoate + H2O + 5,10-Methylenetetrahydrofolate → 2-Dehydropantoate + 5,6,7,8-Tetrahydrofolate  (cytosol)
   Genes: WP_086487447.1

119. 2-dehydropantoate 2-reductase, EC 1.1.1.169
   2-Dehydropantoate + H+ + NADPH → NADP+ + (R)-Pantoate  (cytosol)

120. Pantothenate synthase, EC 6.3.2.1
   Beta-Alanine + ATP + (R)-Pantoate → AMP + H+ + (R)-Pantothenate + Diphosphate  (cytosol)
   Genes: WP_086489608.1

121. Pantothenate kinase, EC 2.7.1.33
   ATP + (R)-Pantothenate → D-4'-Phosphopantothenate + ADP + H+  (cytosol)
   Genes: WP_086488898.1

122. Phosphopantothenate-cysteine ligase, EC 6.3.2.5
   D-4'-Phosphopantothenate + CTP + L-Cysteine → N-((R)-4-Phosphopantothenoyl)-L-cysteine + CMP + H+ + Diphosphate  (cytosol)
   Genes: WP_086487815.1

123. Phosphopantothenoylcysteine decarboxylase, EC 4.1.1.36
   N-((R)-4-Phosphopantothenoyl)-L-cysteine + H+ → CO2 + Pantetheine 4'-phosphate  (cytosol)
   Genes: WP_086487815.1

124. Pantetheine-phosphate adenylyltransferase, EC 2.7.7.3
   ATP + H+ + Pantetheine 4'-phosphate → Dephospho-CoA + Diphosphate  (cytosol)
   Genes: WP_086487545.1

125. Dephospho-CoA kinase, EC 2.7.1.24
   ATP + Dephospho-CoA → ADP + CoA + H+  (cytosol)
   Genes: WP_086487907.1

126. NAD diphosphatase, EC 3.6.1.9
   H2O + NAD+ → AMP + 2 H+ + NMN  (cytosol)
   Genes: WP_086486689.1 or WP_086489074.1

127. Nicotinamide-nucleotide adenylyltransferase, EC 2.7.7.18
   ATP + H+ + NMN → NAD+ + Diphosphate  (cytosol)

128. NAD kinase, EC 2.7.1.23
   ATP + NAD+ → ADP + H+ + NADP+  (cytosol)
   Genes: WP_086486767.1

129. NAD synthase (nh3), EC 6.3.1.5
   ATP + Deamino-NAD+ + Ammonium → AMP + H+ + NAD+ + Diphosphate  (cytosol)
   Genes: WP_086486787.1

130. Nicotinic acid mononucleotide pyrophosphorylase, EC 6.3.4.21
   ATP + H2O + Nicotinate + 5-Phospho-alpha-D-ribose 1-diphosphate → ADP + Nicotinate D-ribonucleotide + Phosphate + Diphosphate  (cytosol)
   Genes: WP_086486786.1

131. Ribosylnicotinamide kinase, EC 2.7.1.22
   ATP + N Ribosylnicotinamide C11H15N2O5 → ADP + H+ + NMN  (cytosol)

132. Tyrosine lyase, EC 4.1.99.19
   S-Adenosyl-L-methionine + NADPH + L-Tyrosine → P-Cresol + 5'-Deoxyadenosine + Dehydroglycine + H+ + L-Methionine + NADP+  (cytosol)
   Genes: WP_086487724.1

Genes: WP_086489633.1, WP_086487838.1, WP_086487680.1, WP_086489428.1, WP_086489429.1, WP_086487404.1, WP_086487849.1, WP_086488503.1, WP_086486995.1, WP_086487903.1, WP_086488710.1, WP_086488502.1, WP_086488080.1, WP_086487262.1, WP_086489702.1, WP_086488647.1, WP_086489643.1, WP_086488646.1, WP_086487186.1, WP_086487476.1, WP_086489153.1, WP_086486590.1, WP_086487253.1, WP_086489505.1, WP_086489771.1, WP_086489072.1, WP_086487784.1, WP_086489548.1, WP_086486808.1, WP_086487731.1, WP_086489749.1, WP_086487172.1, WP_086489739.1, WP_086486693.1, WP_086487283.1, WP_086487775.1, WP_086489144.1, WP_086487510.1, WP_086488660.1, WP_086488118.1, WP_086487907.1, WP_086487335.1, WP_086489069.1, WP_086489317.1, WP_086488331.1, WP_086488709.1, WP_086486615.1, WP_086487193.1, WP_086486784.1, WP_086487571.1, WP_086489645.1, WP_086487738.1, WP_086488415.1, WP_086489274.1, WP_086487120.1, WP_086488210.1, WP_086486879.1, WP_086487277.1, WP_086489075.1, WP_086488566.1, WP_086486749.1, WP_086489152.1, WP_086486981.1, WP_086487306.1, WP_086487644.1, WP_086487803.1, WP_086487246.1, WP_086488267.1, WP_086488268.1, WP_086488745.1, WP_086488746.1, WP_086488811.1, WP_086489743.1, WP_086488747.1, WP_086487007.1, WP_086488873.1, WP_086486941.1, WP_086487131.1, WP_086487616.1, WP_086487822.1, WP_086489124.1, WP_086487447.1, WP_086487858.1, WP_086489122.1, WP_086488285.1, WP_086486689.1, WP_086489074.1, WP_086486767.1, WP_086486787.1, WP_086486786.1, WP_086487862.1, WP_086488031.1, WP_086486751.1, WP_086487356.1, WP_086489221.1, WP_086489608.1, WP_086487579.1, WP_086487726.1, WP_086488297.1, WP_086488827.1, WP_086488936.1, WP_086488898.1, WP_086489719.1, WP_086487815.1, WP_086487722.1, WP_086487545.1, WP_086488797.1, WP_086487861.1, WP_086486807.1, WP_086487820.1, WP_086487019.1, WP_086489733.1, WP_086486990.1, WP_086487004.1, WP_086487724.1, WP_086487333.1, WP_086486695.1, WP_086489679.1